Organism: Gossypium harknessii. Proteins placed by automatic annotation (unreviewed entries).

Member: cyclic pyranopterin monophosphate synthase (EC 4.6.1.17). Genes: Gohar_012678 (A0A7J9GXQ9)
  (8S)-3',8-cyclo-7,8-dihydroguanosine 5'-triphosphate = cyclic pyranopterin phosphate + diphosphate [RHEA:49580]
Member: cyclic pyranopterin monophosphate synthase (EC 4.6.1.17); GTP 3',8-cyclase (EC 4.1.99.22). Genes: Gohar_006102 (A0A7J9GCZ8)
  (8S)-3',8-cyclo-7,8-dihydroguanosine 5'-triphosphate = cyclic pyranopterin phosphate + diphosphate [RHEA:49580]
  GTP + AH2 + S-adenosyl-L-methionine = (8S)-3',8-cyclo-7,8-dihydroguanosine 5'-triphosphate + 5'-deoxyadenosine + L-methionine + A + H(+) [RHEA:49576]
Other members. Genes: Gohar_006104 (A0A7J9GCC4), Gohar_003295 (A0A7J9HPR4)

Pathway: molybdopterin biosynthesis (cofactor biosynthesis) in Gossypium harknessii.
